Organism: Bradyrhizobium canariense. Proteins placed by automatic annotation (unreviewed entries).

Member: 3-hydroxyisobutyrate dehydrogenase (EC 1.1.1.31). Genes: SAMN05444158_1907 (A0A1H1RV11)
  3-hydroxy-2-methylpropanoate + NAD(+) = 2-methyl-3-oxopropanoate + NADH + H(+) [RHEA:17681]

Pathway: L-valine degradation (amino-acid degradation) in Bradyrhizobium canariense.
